# Pyrimidine metabolism - Methanopyrus kandleri
KEGG pathway mka00240
Organism: Methanopyrus kandleri (Prokaryotes > Archaea > Methanobacteriota > Methanopyrus)
Derived from the reference map by orthology, which does not show that the pathway is active here.
Class: Metabolism > Nucleotide metabolism

## De novo pyrimidine biosynthesis, glutamine (+ PRPP) => UMP (module M00051, complete in this genome)
1) L-Glutamine => Carbamoyl phosphate. 2 ATP + L-Glutamine + HCO3- + H2O <=> 2 ADP + Orthophosphate + L-Glutamate + Carbamoyl phosphate (R00575, EC 6.3.5.5). Catalysed by carbamoyl-phosphate synthase large subunit: carB_2 (MK0911), carB_3 (MK1666); carbamoyl-phosphate synthase small subunit: carA (MK0491).
2) Carbamoyl phosphate => N-Carbamoyl-L-aspartate. Carbamoyl phosphate + L-Aspartate <=> Orthophosphate + N-Carbamoyl-L-aspartate (R01397, EC 2.1.3.2). Catalysed by aspartate carbamoyltransferase catalytic subunit: pyrB (MK1480); aspartate carbamoyltransferase regulatory subunit: pyrI (MK1481).
3) N-Carbamoyl-L-aspartate <=> (S)-Dihydroorotate. (S)-Dihydroorotate + H2O <=> N-Carbamoyl-L-aspartate (R01993, EC 3.5.2.3). Catalysed by dihydroorotase: pyrC (MK0530).
4) (S)-Dihydroorotate <=> Orotate. (S)-Dihydroorotate + NAD+ <=> Orotate + H+ + NADH (R01869, EC 1.3.1.14). Catalysed by dihydroorotate dehydrogenase electron transfer subunit: MK0564; dihydroorotate dehydrogenase (NAD+) catalytic subunit: pyrD (MK0563).
5) Orotate + 5-Phospho-alpha-D-ribose 1-diphosphate <=> Orotidine 5'-phosphate. Orotidine 5'-phosphate + Diphosphate <=> Orotate + 5-Phospho-alpha-D-ribose 1-diphosphate (R01870, EC 2.4.2.10). Catalysed by orotate phosphoribosyltransferase: pyrE (MK1072).
6) Orotidine 5'-phosphate => UMP. Orotidine 5'-phosphate <=> UMP + CO2 (R00965, EC 4.1.1.23). Catalysed by orotidine-5'-phosphate decarboxylase: pyrF (MK0735).

## Pyrimidine ribonucleotide biosynthesis, UMP => UDP/UTP,CDP/CTP (module M00052, complete in this genome)
1) UMP <=> UDP. ATP + UMP <=> ADP + UDP (R00158, EC 2.7.4.22). Catalysed by uridylate kinase: pyrH (MK0760).
2) UDP <=> UTP. ATP + UDP <=> ADP + UTP (R00156, EC 2.7.4.6). Catalysed by nucleoside-diphosphate kinase: ndk (MK1591).
3) UTP => CTP. ATP + UTP + Ammonia <=> ADP + Orthophosphate + CTP (R00571, EC 6.3.4.2). Catalysed by CTP synthase: pyrG (MK0205). Alternatively: ATP + UTP + L-Glutamine + H2O <=> ADP + Orthophosphate + CTP + L-Glutamate (R00573, EC 6.3.4.2). Catalysed by CTP synthase: pyrG.
4) CTP <=> CDP. ATP + CDP <=> ADP + CTP (R00570, EC 2.7.4.6). Catalysed by nucleoside-diphosphate kinase: ndk.

## Pyrimidine deoxyribonucleotide biosynthesis, UDP => dTTP (module M00938, partly present)
1) UDP => dUDP. Reaction R02018. No gene is listed for this step.
2) dUDP <=> dUTP. ATP + dUDP <=> ADP + dUTP (R02331, EC 2.7.4.6). Catalysed by nucleoside-diphosphate kinase: ndk.
3) dUTP => dUMP. dUTP + H2O <=> dUMP + Diphosphate (R02100, EC 3.6.1.23). Catalysed by dUTP diphosphatase: dcd_2 (MK1566).
4) dUMP => dTMP. dUMP + 5,10-Methylenetetrahydrofolate <=> Dihydrofolate + dTMP (R02101, EC 2.1.1.45). Catalysed by thymidylate synthase: thyA (MK1370).
5) dTMP => dTDP. ATP + dTMP <=> ADP + dTDP (R02094, EC 2.7.4.9). Catalysed by dTMP kinase: tmk (MK0101).
6) dTDP <=> dTTP. ATP + dTDP <=> ADP + dTTP (R02093, EC 2.7.4.6). Catalysed by nucleoside-diphosphate kinase: ndk.

## Further reactions
* UMP => Uridine. UMP + H2O <=> Uridine + Orthophosphate (R00963, EC 3.1.3.5). Catalysed by 5'/3'-nucleotidase: surE (MK0433).
* dUMP => dUDP. ATP + dUMP <=> ADP + dUDP (R02098, EC 2.7.4.9). Catalysed by dTMP kinase: tmk.
* dUMP => Deoxyuridine. dUMP + H2O <=> Deoxyuridine + Orthophosphate (R02102, EC 3.1.3.5). Catalysed by 5'/3'-nucleotidase: surE.
* dTMP => Thymidine. dTMP + H2O <=> Thymidine + Orthophosphate (R01569, EC 3.1.3.5). Catalysed by 5'/3'-nucleotidase: surE.
* UTP => dUTP. UTP + Formate <=> dUTP + CO2 + H2O (R11635, EC 1.1.98.6). Catalysed by ribonucleoside-triphosphate reductase (formate): nrdD (MK0901).
* CMP => Cytidine. CMP + H2O <=> Cytidine + Orthophosphate (R00511, EC 3.1.3.5). Catalysed by 5'/3'-nucleotidase: surE.
* CMP <=> CDP. ATP + CMP <=> ADP + CDP (R00512, EC 2.7.4.25). Catalysed by CMP/dCMP kinase: cmk (MK0022).
* dCDP <=> dCTP. ATP + dCDP <=> ADP + dCTP (R02326, EC 2.7.4.6). Catalysed by nucleoside-diphosphate kinase: ndk.
* dCMP => Deoxycytidine. dCMP + H2O <=> Deoxycytidine + Orthophosphate (R01664, EC 3.1.3.5). Catalysed by 5'/3'-nucleotidase: surE.
* dCMP <=> dCDP. ATP + dCMP <=> ADP + dCDP (R01665, EC 2.7.4.25). Catalysed by CMP/dCMP kinase: cmk.
* 2'-Deoxy-5-hydroxymethylcytidine-5'-diphosphate => 2'-Deoxy-5-hydroxymethylcytidine-5'-triphosphate. 2'-Deoxy-5-hydroxymethylcytidine-5'-diphosphate + ATP <=> 2'-Deoxy-5-hydroxymethylcytidine-5'-triphosphate + ADP (R00139, EC 2.7.4.6). Catalysed by nucleoside-diphosphate kinase: ndk.
* dCTP => dUTP. dCTP + H2O <=> dUTP + Ammonia (R02325, EC 3.5.4.13). Catalysed by dCTP deaminase: dcd_1 (MK0291).
* CTP => dCTP. CTP + Formate <=> dCTP + CO2 + H2O (R11636, EC 1.1.98.6). Catalysed by ribonucleoside-triphosphate reductase (formate): nrdD.
* 3'-UMP => Uridine. 3'-UMP + H2O <=> Uridine + Orthophosphate (R01877, EC 3.1.3.6). Catalysed by 5'/3'-nucleotidase: surE.
* 3'-CMP => Cytidine. 3'-CMP + H2O <=> Cytidine + Orthophosphate (R02370, EC 3.1.3.6). Catalysed by 5'/3'-nucleotidase: surE.

## Compounds on the reference map, across all species
UDP; DNA; RNA; CMP; CTP; L-Glutamine; UTP; Urea; beta-Alanine; UMP; Uracil; CDP; 5-Phospho-alpha-D-ribose 1-diphosphate; Carbamoyl phosphate; Thymine; Thymidine; 3-Oxopropanoate; dCMP; Orotate; Uridine; (S)-Dihydroorotate; dTDP; dTMP; dUMP; Cytosine; Malonate; 5,6-Dihydrouracil; N-Carbamoyl-L-aspartate; dCTP; dTTP; dUTP; Cytidine; Deoxyuridine; 2-Deoxy-D-ribose 1-phosphate; dCDP; Barbiturate; Deoxycytidine; 3',5'-Cyclic CMP; 3-Hydroxypropanoate; Orotidine 5'-phosphate; Pseudouridine 5'-phosphate; (R)-3-Amino-2-methylpropanoate; dUDP; 3'-UMP; Carbamate; Pseudouridine; Methylmalonate; 2',3'-Cyclic CMP; 2',3'-Cyclic UMP; 5-Methylcytosine; 3-Ureidopropionate; 5-Hydroxymethyldeoxycytidylate; 5-Methylbarbiturate; 3'-CMP; P1,P4-Bis(5'-uridyl) tetraphosphate; 2'-Deoxy-5-hydroxymethylcytidine-5'-diphosphate; 2'-Deoxy-5-hydroxymethylcytidine-5'-triphosphate; 3-Oxo-3-ureidopropanoate; (Z)-3-Ureidoacrylate peracid; (Z)-3-Peroxyaminoacrylate; Aminoacrylate; Ureidoacrylate; 3-Oxo-3-ureidoisobutyrate; (R)-5,6-Dihydrothymine; (R)-3-Ureidoisobutyrate; 3',5'-Cyclic UMP

## Modules complete in this genome
* De novo pyrimidine biosynthesis, glutamine (+ PRPP) => UMP (M00051)
* Pyrimidine ribonucleotide biosynthesis, UMP => UDP/UTP,CDP/CTP (M00052)

## Related pathways
* Pentose phosphate pathway; Arginine biosynthesis; Alanine, aspartate and glutamate metabolism; Valine, leucine and isoleucine degradation; beta-Alanine metabolism
